# N-Glycan biosynthesis - Solea solea (common sole)
KEGG pathway ssoe00510
Organism: Solea solea (common sole) (Eukaryotes > Animals > Fishes > other Teleostei)
Derived from the reference map by orthology, which does not show that the pathway is active here.
Class: Metabolism > Glycan biosynthesis and metabolism

N-glycan precursor biosynthesis (module M00055, complete in this genome):
1. Dolichyl phosphate => N-Acetyl-D-glucosaminyldiphosphodolichol. UDP-N-acetyl-alpha-D-glucosamine + Dolichyl phosphate <=> UMP + N-Acetyl-D-glucosaminyldiphosphodolichol (R05969, EC 2.7.8.15). Catalysed by UDP-N-acetylglucosamine--dolichyl-phosphate N-acetylglucosaminephosphotransferase: dpagt1 (131458338).
2. N-Acetyl-D-glucosaminyldiphosphodolichol => N,N'-Chitobiosyldiphosphodolichol. UDP-N-acetyl-D-glucosamine + N-Acetyl-D-glucosaminyldiphosphodolichol <=> UDP + N,N'-Chitobiosyldiphosphodolichol (R05970, EC 2.4.1.141). Catalysed by beta-1,4-N-acetylglucosaminyltransferase: alg13 (131466508), zgc:92907 (131472549); beta-1,4-N-acetylglucosaminyltransferase: alg14 (131473044).
3. N,N'-Chitobiosyldiphosphodolichol => (GlcNAc)2 (Man)1 (PP-Dol)1. GDP-D-mannose + N,N'-Chitobiosyldiphosphodolichol <=> GDP + G00003 (R05972, EC 2.4.1.142). Catalysed by beta-1,4-mannosyltransferase: alg1 (131475748).
4. (GlcNAc)2 (Man)1 (PP-Dol)1 => (GlcNAc)2 (Man)2 (PP-Dol)1. GDP-D-mannose + G00003 <=> GDP + G00004 (R05973, EC 2.4.1.132). Catalysed by alpha-1,3/alpha-1,6-mannosyltransferase: alg2 (131471466).
5. (GlcNAc)2 (Man)2 (PP-Dol)1 => (GlcNAc)2 (Man)3 (PP-Dol)1. GDP-D-mannose + G00004 <=> GDP + G00005 (R06238, EC 2.4.1.257). Catalysed by alpha-1,3/alpha-1,6-mannosyltransferase: alg2.
6. (GlcNAc)2 (Man)3 (PP-Dol)1 => (GlcNAc)2 (Man)4 (PP-Dol)1. G00005 + GDP-D-mannose <=> G10526 + GDP (R06127, EC 2.4.1.131). Catalysed by alpha-1,2-mannosyltransferase: alg11 (131455628).
7. (GlcNAc)2 (Man)4 (PP-Dol)1 => (GlcNAc)2 (Man)5 (PP-Dol)1. G10526 + GDP-D-mannose <=> G00006 + GDP (R06128, EC 2.4.1.131). Catalysed by alpha-1,2-mannosyltransferase: alg11.
8. (GlcNAc)2 (Man)5 (PP-Dol)1 => (GlcNAc)2 (Man)6 (PP-Dol)1. Dolichyl phosphate D-mannose + G00006 <=> Dolichyl phosphate + G10595 (R06258, EC 2.4.1.258). Catalysed by alpha-1,3-mannosyltransferase: alg3 (131464239).
9. (GlcNAc)2 (Man)6 (PP-Dol)1 => (GlcNAc)2 (Man)7 (PP-Dol)1. Dolichyl phosphate D-mannose + G10595 <=> Dolichyl phosphate + G10596 (R06259, EC 2.4.1.259). Catalysed by alpha-1,2-mannosyltransferase: alg9 (131458174).
10. (GlcNAc)2 (Man)7 (PP-Dol)1 => (GlcNAc)2 (Man)8 (PP-Dol)1. Dolichyl phosphate D-mannose + G10596 <=> Dolichyl phosphate + G10597 (R06260, EC 2.4.1.260). Catalysed by alpha-1,6-mannosyltransferase: alg12 (131456929).
11. (GlcNAc)2 (Man)8 (PP-Dol)1 => (GlcNAc)2 (Man)9 (PP-Dol)1. Dolichyl phosphate D-mannose + G10597 <=> Dolichyl phosphate + G00007 (R06261, EC 2.4.1.261). Catalysed by alpha-1,2-mannosyltransferase: alg9.
12. From the substrate of step 1: Dolichyl phosphate => Dolichyl beta-D-glucosyl phosphate. UDP-glucose + Dolichyl phosphate <=> UDP + Dolichyl beta-D-glucosyl phosphate (R01005, EC 2.4.1.117). Catalysed by dolichyl-phosphate beta-glucosyltransferase: alg5 (131458241).
13. Dolichyl beta-D-glucosyl phosphate + (GlcNAc)2 (Man)9 (PP-Dol)1 => (Glc)1 (GlcNAc)2 (Man)9 (PP-Dol)1. Dolichyl D-glucosyl phosphate + G00007 <=> Dolichyl phosphate + G10598 (R06262, EC 2.4.1.267). Catalysed by alpha-1,3-glucosyltransferase: alg6 (131465429).
14. (Glc)1 (GlcNAc)2 (Man)9 (PP-Dol)1 => (Glc)2 (GlcNAc)2 (Man)9 (PP-Dol)1. Dolichyl D-glucosyl phosphate + G10598 <=> Dolichyl phosphate + G10599 (R06263, EC 2.4.1.265). Catalysed by alpha-1,3-glucosyltransferase: alg8 (131458583).
15. (Glc)2 (GlcNAc)2 (Man)9 (PP-Dol)1 => (Glc)3 (GlcNAc)2 (Man)9 (PP-Dol)1. Dolichyl D-glucosyl phosphate + G10599 <=> Dolichyl phosphate + G00008 (R06264, EC 2.4.1.256). Catalysed by alpha-1,2-glucosyltransferase: alg10 (131457046).

N-glycan biosynthesis, complex type (module M00075, complete in this genome):
1. (GlcNAc)3 (Man)5 (Asn)1 => (GlcNAc)3 (Man)3 (Asn)1. G00013 + 2 H2O <=> G00014 + 2 alpha-D-Mannose (R05984, EC 3.2.1.114). Catalysed by alpha-mannosidase II: man2a1 (131446270), man2a2 (131469770).
2. (GlcNAc)3 (Man)3 (Asn)1 => (GlcNAc)4 (Man)3 (Asn)1. UDP-N-acetyl-D-glucosamine + G00014 <=> UDP + G00015 (R05985, EC 2.4.1.143). Catalysed by alpha-1,6-mannosyl-glycoprotein beta-1,2-N-acetylglucosaminyltransferase: mgat2 (131443129), si:ch73-91k6.2 (131444117).
3. (GlcNAc)4 (Man)3 (Asn)1 => (GlcNAc)5 (Man)3 (Asn)1. UDP-N-acetyl-D-glucosamine + G00015 <=> UDP + G00019 (R05986, EC 2.4.1.144). Catalysed by beta-1,4-mannosyl-glycoprotein beta-1,4-N-acetylglucosaminyltransferase: mgat3b (131466546).
4. From the product of step 2: (GlcNAc)4 (Man)3 (Asn)1 => (GlcNAc)5 (Man)3 (Asn)1. UDP-N-acetyl-D-glucosamine + G00015 <=> UDP + G00020 (R05987, EC 2.4.1.145). Catalysed by alpha-1,3-mannosylglycoprotein beta-1,4-N-acetylglucosaminyltransferase A/B: mgat4a (131451958), zgc:154054 (131472268), mgat4b (131473002).
5. (GlcNAc)5 (Man)3 (Asn)1 => (GlcNAc)6 (Man)3 (Asn)1. UDP-N-acetyl-D-glucosamine + G00020 <=> UDP + G00021 (R05991, EC 2.4.1.155). Catalysed by alpha-1,3(6)-mannosylglycoprotein beta-1,6-N-acetyl-glucosaminyltransferase: mgat5 (131445051), 131455641; mannosyl alpha-1,6-glycoprotein beta-1,6-N-acetyl-glucosaminyltransferase, isozyme B: mgat5b (131476100).
6. (GlcNAc)6 (Man)3 (Asn)1 => (GlcNAc)7 (Man)3 (Asn)1. UDP-N-acetyl-D-glucosamine + G00021 <=> UDP + G00022 (R05992, EC 2.4.1.201). Catalysed by alpha-1,3-mannosylglycoprotein beta-1,4-N-acetylglucosaminyltransferase C: 131468468, 131470265, mgat4c (131470320).
7. From the product of step 2: (GlcNAc)4 (Man)3 (Asn)1 => Core fucose. GDP-L-fucose + G00015 <=> GDP + Core fucose (R05988, EC 2.4.1.68). Catalysed by glycoprotein 6-alpha-L-fucosyltransferase: fut8b (131444052).
8. Core fucose => (Gal)2 (GlcNAc)4 (LFuc)1 (Man)3 (Asn)1. 2 UDP-D-galactose + Core fucose <=> 2 UDP + G00017 (R05989, EC 2.4.1.38). Catalysed by beta-1,4-galactosyltransferase 1: 131468373, b4galt1l (131472889); beta-1,4-galactosyltransferase 2: b4galt2 (131455095); beta-1,4-galactosyltransferase 3: b4galt3 (131468058), 131471179, si:dkey-199f5.8 (131471217).
9. (Gal)2 (GlcNAc)4 (LFuc)1 (Man)3 (Asn)1 => DS 3. 2 CMP-N-acetylneuraminate + G00017 <=> 2 CMP + DS 3 (R05990, EC 2.4.3.1). Catalysed by beta-galactoside alpha-2,6-sialyltransferase (sialyltransferase 1): st6gal1 (131458820).

N-glycan precursor trimming (module M00073, complete in this genome):
1. (Glc)3 (GlcNAc)2 (Man)9 (Asn)1 => (Glc)2 (GlcNAc)2 (Man)9 (Asn)1. H2O + G00009 <=> beta-D-Glucose + G00171 (R05979, EC 3.2.1.106). Catalysed by mannosyl-oligosaccharide glucosidase: mogs (131466740).
2. (Glc)2 (GlcNAc)2 (Man)9 (Asn)1 => (Glc)1 (GlcNAc)2 (Man)9 (Asn)1. H2O + G00171 <=> D-Glucose + G00010 (R05980, EC 3.2.1.207). Catalysed by mannosyl-oligosaccharide alpha-1,3-glucosidase: ganabb (131472252).
3. (Glc)1 (GlcNAc)2 (Man)9 (Asn)1 => (GlcNAc)2 (Man)9 (Asn)1. H2O + G00010 <=> D-Glucose + G00011 (R05981, EC 3.2.1.207). Catalysed by mannosyl-oligosaccharide alpha-1,3-glucosidase: ganabb.
4. (GlcNAc)2 (Man)9 (Asn)1 => (GlcNAc)2 (Man)8 (Asn)1. H2O + G00011 <=> D-Mannose + G10694 (R06722, EC 3.2.1.209). Catalysed by endoplasmic reticulum Man9GlcNAc2 1,2-alpha-mannosidase: man1b1a (131446224), man1b1b (131463913).
5. (GlcNAc)2 (Man)8 (Asn)1 => (GlcNAc)2 (Man)5 (Asn)1. G10694 + 3 H2O <=> G00012 + 3 D-Mannose (R12479, EC 3.2.1.113). Catalysed by mannosyl-oligosaccharide alpha-1,2-mannosidase: man1a1 (131443492), man1a2 (131455618), 131471944.

Further reactions:
  (Glc)3 (GlcNAc)2 (Man)9 (PP-Dol)1 + Protein asparagine => Dolichyl diphosphate + (Glc)3 (GlcNAc)2 (Man)9 (Asn)1. Protein asparagine + G00008 <=> Dolichyl diphosphate + G00009 (R05976, EC 2.4.99.18). Catalysed by dolichyl-diphosphooligosaccharide---protein glycosyltransferase subunit 4: ost4 (131443699); dolichyl-diphosphooligosaccharide---protein glycosyltransferase: 131447930, stt3a (131458406), 131471235; dolichyl-diphosphooligosaccharide---protein glycosyltransferase subunit 1 (ribophorin I): rpn1 (131461417); dolichyl-diphosphooligosaccharide---protein glycosyltransferase subunit 2 (ribophorin II): rpn2 (131461158); dolichyl-diphosphooligosaccharide---protein glycosyltransferase subunit DAD1/OST2: dad1 (131464011); dolichyl-diphosphooligosaccharide---protein glycosyltransferase subunit DDOST/WBP1: ddost (131467995); dolichyl-diphosphooligosaccharide---protein glycosyltransferase subunit MAGT1/TUSC3: tusc3 (131467698), 131472998; oligosaccharyltransferase complex subunit OSTC: ostc (131456491); transmembrane protein 258: tmem258 (131469467); dolichyl-diphosphooligosaccharide--protein glycosyltransferase subunit KCP2: krtcap2 (131471210).
  Dolichol => Dolichyl phosphate. CTP + Dolichol <=> CDP + Dolichyl phosphate (R01018, EC 2.7.1.108). Catalysed by dolichol kinase: dolk (131446547).
  GDP-mannose + Dolichyl phosphate => Dolichyl phosphate D-mannose. GDP-mannose + Dolichyl phosphate <=> GDP + Dolichyl phosphate D-mannose (R01009, EC 2.4.1.83). Catalysed by dolichol-phosphate mannosyltransferase: dpm1 (131468037); dolichol phosphate-mannose biosynthesis regulatory protein: dpm2 (131445954); dolichol-phosphate mannosyltransferase subunit 3: dpm3 (131447353).
  (GlcNAc)2 (Man)5 (Asn)1 => (GlcNAc)3 (Man)5 (Asn)1. UDP-N-acetyl-D-glucosamine + G00012 <=> UDP + G00013 (R05983, EC 2.4.1.101). Catalysed by alpha-1,3-mannosyl-glycoprotein beta-1,2-N-acetylglucosaminyltransferase: mgat1b (131447165), mgat1a (131471935).
  Dolichyl diphosphate => Dolichyl phosphate. Dolichyl diphosphate + H2O <=> Dolichyl phosphate + Orthophosphate (R01004, EC 3.6.1.43). Catalysed by dolichyldiphosphatase: dolpp1 (131446797).
  Polyprenol => Dolichol. Dolichol + NADP+ <=> Polyprenol + NADPH + H+ (R12299, EC 1.3.1.94). Catalysed by 3-oxo-5-alpha-steroid 4-dehydrogenase 3 / polyprenol reductase: srd5a3 (131465834).
  Polyprenol => ditrans,polycis-Polyprenal. Polyprenol + NAD+ <=> ditrans,polycis-Polyprenal + NADH + H+ (R13402, EC 1.1.1.441). Catalysed by polyprenol dehydrogenase [NAD(P)H]: 131449165, dhrsx (131455391).
  ditrans,polycis-Polyprenal => Dolichal. Dolichal + NADP+ <=> ditrans,polycis-Polyprenal + NADPH + H+ (R13444, EC 1.3.1.94). Catalysed by 3-oxo-5-alpha-steroid 4-dehydrogenase 3 / polyprenol reductase: srd5a3.
  Dolichal => Dolichol. Dolichol + NADP+ <=> Dolichal + NADPH + H+ (R13403, EC 1.1.1.441). Catalysed by polyprenol dehydrogenase [NAD(P)H]: 131449165, dhrsx.

Interactions and regulation (reference wiring, genes placed by orthology):
  man1b1a/man1b1b is linked to man1a1/man1a2/131471944 [MAN1A_C] (relation type not given).
  man1a1/man1a2/131471944 [MAN1A_C] is linked to mgat1b/mgat1a (relation type not given).

Other genes on the map:
  st6gal2a (131455525): (RefSeq) beta-galactoside alpha-2,6-sialyltransferase 2 [K00779; EC 2.4.3.1]

Modules complete in this genome:
  N-glycan precursor biosynthesis (M00055)
  N-glycosylation by oligosaccharyltransferase (M00072)
  N-glycan precursor trimming (M00073)
  N-glycan biosynthesis, complex type (M00075)
